Organism: Marchantia polymorpha
Source: MapMan bin assignment (MapMan store resource 538)

Genes assigned to this bin (1):
- mapoly0067s0057

MapMan bin: Protein homeostasis > ubiquitin-proteasome system > N-degron pathways > Arg/N-degron pathway > N-terminal modification > arginyl-tRNA-protein transferase (ATE)
Identifier: 19.2.1.2.1.2
Parent bin: Protein homeostasis > ubiquitin-proteasome system > N-degron pathways > Arg/N-degron pathway > N-terminal modification
